Coenzyme A biosynthesis in Phytoactinopolyspora mesophila

Class: Cofactor biosynthesis. Proteins placed by automatic annotation (unreviewed entries).

Sub-pathway: CoA from (R)-pantothenate
Step 1 of 5: pantothenate kinase (EC 2.7.1.33). Genes: coaX (F7O44_13630, A0A7K3M473), coaA (F7O44_10675, A0A7K3M527)
  (R)-pantothenate + ATP = (R)-4'-phosphopantothenate + ADP + H(+) [RHEA:16373]
Step 3 of 5: phosphopantothenoylcysteine decarboxylase (EC 4.1.1.36); phosphopantothenate--cysteine ligase (CTP) (EC 6.3.2.5). Genes: coaBC (F7O44_04685, A0A7K3LZA9)
  N-[(R)-4-phosphopantothenoyl]-L-cysteine + H(+) = (R)-4'-phosphopantetheine + CO2 [RHEA:16793]
  (R)-4'-phosphopantothenate + L-cysteine + CTP = N-[(R)-4-phosphopantothenoyl]-L-cysteine + CMP + diphosphate + H(+) [RHEA:19397]
Step 4 of 5: pantetheine-phosphate adenylyltransferase (EC 2.7.7.3). Genes: coaD (F7O44_20205, A0A7K3MAH7)
  (R)-4'-phosphopantetheine + ATP + H(+) = 3'-dephospho-CoA + diphosphate [RHEA:19801]
Step 5 of 5: dephospho-CoA kinase (EC 2.7.1.24). Genes: coaE (F7O44_00265, A0A7K3LXD0)
  3'-dephospho-CoA + ATP = ADP + CoA + H(+) [RHEA:18245]
